A KEGG organism pathway
Organism: Nautilia profundicola (Prokaryotes > Bacteria > Campylobacterota > Nautilia)
Projected from a reference pathway through KEGG orthologs, so not all of it need apply to this organism.

[Genes]
  NAMH_0945: D-alanine--D-alanine ligase [K01921; EC 6.3.2.4]
  alr (NAMH_1361): alanine racemase [K01775; EC 5.1.1.1]
  NAMH_0943: D-alanyl-d-alanine-adding enzyme [K01929; EC 6.3.2.10]
  mraY (NAMH_0291): phospho-N-acetylmuramoyl-pentapeptide-transferase [K01000; EC 2.7.8.13]
  murG (NAMH_1709): undecaprenyldiphospho-muramoylpentapeptide beta-N-acetylglucosaminyltransferase [K02563; EC 2.4.1.227]

The pathway described above: Vancomycin resistance - Nautilia profundicola
KEGG pathway nam01502
Class: Human Diseases > Drug resistance: antimicrobial
